Gut microbiome atlas model msp_1607c: Steroid hormone biosynthesis
Organism: unclassified Olsenella (metagenomic species pangenome msp_1607c)
7 reactions.
The model file names no subsystems; reactions are grouped by the subsystem or pathway that their identifiers have in BiGG, VMH, KEGG or MetaCyc, so a group may be only a fragment of its pathway.

1. Testosterone:NAD+ oxidoreductase (rxn01336), EC 1.1.1.51, 1.1.1.63, 1.1.1.239
   NADH + H+ + Androstenedione => NAD + Testosterone  (cytosol)

2. Estradiol-17beta:NAD+ 17-oxidoreductase (rxn01692), EC 1.1.1.51, 1.1.1.62
   NADH + H+ + Estrone => NAD + Estradiol  (cytosol)

3. Estradiol-17beta:NADP+ 17-oxidoreductase (rxn01693), EC 1.1.1.51, 1.1.1.62
   NADPH + H+ + Estrone => NADP + Estradiol  (cytosol)

4. Estriol:NAD+ 17-oxidoreductase (rxn03200), EC 1.1.1.62
   NADH + H+ + 16alpha-Hydroxyestrone => NAD + Estriol  (cytosol)

5. Estriol:NADP+ 17-oxidoreductase (rxn03201), EC 1.1.1.62
   NADP + Estriol <=> NADPH + H+ + 16alpha-Hydroxyestrone  (cytosol)

6. 11beta,17beta-dihydroxy-4-androsten-3-one:NAD+ 17-oxidoreductase (rxn14007), EC 1.1.1.62
   NADH + H+ + 4-Androsten-11beta-ol-3,17-dione => NAD + 11beta-Hydroxytestosterone  (cytosol)

7. 11beta,17beta-dihydroxy-4-androsten-3-one:NADP+ 17-oxidoreductase (rxn14276), EC 1.1.1.62
   NADP + 11beta-Hydroxytestosterone <=> NADPH + H+ + 4-Androsten-11beta-ol-3,17-dione  (cytosol)